Pantothenate/CoA biosynthesis in Alkaliphilus metalliredigens QYMF

Genome GCF_000016985.1 (Clostridia); 4 of 13 orthologous groups present.

- PanB, Ketopantoate hydroxymethyltransferase (COG0413; EC 2.1.2.11): AMET_RS05865 (WP_012062438.1, 282 aa)
  (6R)-5,10-methylene-5,6,7,8-tetrahydrofolate + 3-methyl-2-oxobutanoate + H2O = 2-dehydropantoate + (6S)-5,6,7,8-tetrahydrofolate
- CoaBC, Phosphopantothenoylcysteine synthetase (COG0452; EC 4.1.1.36;EC 6.3.2.5): AMET_RS13770 (WP_012063909.1, 398 aa)
  N-[(R)-4-phosphopantothenoyl]-L-cysteine + H(+) = (R)-4'-phosphopantetheine + CO2; (R)-4'-phosphopantothenate + L-cysteine + CTP = N-[(R)-4-phosphopantothenoyl]-L-cysteine + CMP + diphosphate + H(+)
- CoaD, Phosphopantetheine adenylyltransferase (COG0669; EC 2.7.7.3): AMET_RS13665 (WP_012063890.1, 157 aa)
  (R)-4'-phosphopantetheine + ATP + H(+) = 3'-dephospho-CoA + diphosphate
- CoaE, Dephospho-CoA kinase (COG0237; EC 2.7.1.24): AMET_RS15365 (WP_041720891.1, 198 aa)
  3'-dephospho-CoA + ATP = ADP + CoA + H(+)
Not found in this genome: PanE (COG1893), PanD (COG0853), GadA (COG0076), PanC (COG0414), aPPS (COG1701), CoaA (COG1072), PanK (COG5146), PoK (COG1829), CAB4 (COG1019)
